RNA processing > mRNA silencing > miRNA pathway > miRNA nuclease (SDN1)
Solanum lycopersicum, MapMan bin assignment (PLAZA 5.0)

Identifier: 16.9.2.6
Parent bin: RNA processing > mRNA silencing > miRNA pathway

Genes assigned to this bin (1):
- LOC101248438 (small RNA degrading nuclease 1-like)
